Starch and sucrose metabolism in Chryseobacterium mucoviscidosis
Subsystem of 1945581.3 (emmamglass/ProbioticsAndWomensHealth), a genome-scale metabolic model of Chryseobacterium mucoviscidosis. It holds 12 reactions and 21 genes.
The model file names no subsystems; reactions are grouped by the subsystem or pathway that their identifiers have in BiGG, VMH, KEGG or MetaCyc, so a group may be only a fragment of its pathway.
Identifiers like hba:Hbal_2466 are KEGG genes, often of other species, which seem to stand in for this genome's matching genes.

1. maltose glucohydrolase (rxn32595_c), EC 3.2.1.20
   Maltose + H2O <=> 2 ALPHA-D-GLUCOSE  (cytosol)
   Genes: hba:Hbal_2466

2. R06088 (rxn28256_c), EC 3.2.1.20, 3.2.1.26, 3.2.1.48
   H2O + Sucrose <=> FRUCTOSE + ALPHA-D-GLUCOSE  (cytosol)
   Genes: hba:Hbal_2466 or kpj:N559_3834

3. Hexokinase (rxn38344_c), EC 2.7.1.1, 2.7.1.4
   ATP + FRUCTOSE <=> ADP + H+ + 6-O-phosphonato-beta-D-fructofuranose  (cytosol)
   Genes: cih:ATE47_06545

4. D-Glucoside glucohydrolase (rxn06403_c), EC 3.2.1.21
   D-Glucoside + H2O <=> D-Glucose + ROH  (cytosol)
   Genes: lxy:O159_27230 or mfol:DXT68_14260 or chh:A0O34_16415 or chh:A0O34_16140 or chrz:CO230_01280 or salh:HMF8227_00894 or cih:ATE47_06445 or chh:A0O34_16975 or bis:DXK01_002960

5. Alpha,Alpha-Trehalase (Vacuolar) (rxn30442_c), EC 3.2.1.28
   TRHL + H2O <=> 2 D-Glucose  (cytosol)
   Genes: cih:ATE47_12160

6. Cellobiose Glucohydrolase (rxn33580_c), EC 3.2.1.21
   CELB + H2O <=> 2 beta-D-Glucose  (cytosol)
   Genes: lxy:O159_27230 or mfol:DXT68_14260 or chh:A0O34_16415 or chh:A0O34_16140 or chrz:CO230_01280 or salh:HMF8227_00894 or cih:ATE47_06445 or chh:A0O34_16975 or bis:DXK01_002960

7. UDP glucuronic epimerase (rxn38824_c), EC 5.1.3.6
   UDPglucuronate <=> UDPgalacturonate  (cytosol)
   Genes: deo:CAY53_10930 or cih:ATE47_17575

8. Adenosine Diphosphate Glucose Pyrophosphorylase (rxn19776_c), EC 2.7.7.27
   ATP + Glucose-1-phosphate => ADPglucose + PPi  (cytosol)
   Genes: csha:EG350_09305

9. beta-D-Glucose 1-phosphate 1,6-phosphomutase (rxn01967_c), EC 5.4.2.6
   beta-D-Glucose 1-phosphate <=> beta-D-Glucose 6-phosphate  (cytosol)
   Genes: chh:A0O34_14235

10. 1,4-alpha-D-Glucan:orthophosphate alpha-D-glucosyltransferase (rxn31426_c), EC 2.4.1.1
   Amylose + Glucose-1-phosphate <=> Phosphate + Starch  (cytosol)
   Genes: csha:EG350_17825 or cih:ATE47_00885 or pfu:PF1108

11. Sucrose-Phosphatase (rxn31919_c), EC 3.1.3.24
   6-Phosphosucrose + H2O => Phosphate + Sucrose  (cytosol)
   Genes: slr:L21SP2_2635

12. Beta-Fructofuranosidase (rxn30018_c), EC 3.2.1.26
   H2O + 6-Phosphosucrose <=> D-glucose-6-phosphate + D-Fructose  (cytosol)
   Genes: kpj:N559_3834

Genes: hba:Hbal_2466, kpj:N559_3834, lxy:O159_27230, mfol:DXT68_14260, chh:A0O34_16415, chh:A0O34_16140, chrz:CO230_01280, salh:HMF8227_00894, cih:ATE47_06445, chh:A0O34_16975, bis:DXK01_002960, deo:CAY53_10930, cih:ATE47_17575, csha:EG350_09305, chh:A0O34_14235, csha:EG350_17825, cih:ATE47_00885, pfu:PF1108, cih:ATE47_12160, slr:L21SP2_2635, cih:ATE47_06545